(R)-pantothenate biosynthesis in Coraliomargarita sinensis

Class: Cofactor biosynthesis. Proteins placed by automatic annotation (unreviewed entries).

Sub-pathway: (R)-pantoate from 3-methyl-2-oxobutanoate
Step 1 of 2: 3-methyl-2-oxobutanoate hydroxymethyltransferase (EC 2.1.2.11). Genes: panB (DDZ13_14250, A0A317ZCQ0)
  (6R)-5,10-methylene-5,6,7,8-tetrahydrofolate + 3-methyl-2-oxobutanoate + H2O = 2-dehydropantoate + (6S)-5,6,7,8-tetrahydrofolate [RHEA:11824]
Step 2 of 2: 2-dehydropantoate 2-reductase (EC 1.1.1.169). Genes: DDZ13_06220 (A0A317ZIG8)
  (R)-pantoate + NADP(+) = 2-dehydropantoate + NADPH + H(+) [RHEA:16233]

Sub-pathway: beta-alanine from L-aspartate
Step 1 of 1: aspartate 1-decarboxylase (EC 4.1.1.11). Genes: panD (DDZ13_06270, A0A317ZIR3)
  L-aspartate + H(+) = beta-alanine + CO2 [RHEA:19497]

Sub-pathway: (R)-pantothenate from (R)-pantoate and beta-alanine
Step 1 of 1: pantoate--beta-alanine ligase (AMP-forming) (EC 6.3.2.1). Genes: panC (DDZ13_06230, A0A317ZGI9)
  (R)-pantoate + beta-alanine + ATP = (R)-pantothenate + AMP + diphosphate + H(+) [RHEA:10912]
